Organism: Microcella alkaliphila. Proteins placed by automatic annotation (unreviewed entries).

Sub-pathway: heme O from protoheme
Step 1 of 1: heme o synthase (EC 2.5.1.141). Genes: ctaB (EV140_0359, A0A4Q7TWC6)
  heme b + (2E,6E)-farnesyl diphosphate + H2O = Fe(II)-heme o + diphosphate [RHEA:28070]

Pathway: heme O biosynthesis (porphyrin-containing compound metabolism) in Microcella alkaliphila.
